Organism: Flavobacterium agri. Proteins placed by automatic annotation (unreviewed entries).

Sub-pathway: quinolinate from L-kynurenine
Step 1 of 3: kynurenine 3-monooxygenase (EC 1.14.13.9). Genes: kmo (HZF10_16970, A0A7Y8Y4T8)
  L-kynurenine + NADPH + O2 + H(+) = 3-hydroxy-L-kynurenine + NADP(+) + H2O [RHEA:20545]
Step 2 of 3: kynureninase (EC 3.7.1.3). Genes: kynU (HZF10_16965, A0A7Y8Y4X5)
  L-kynurenine + H2O = anthranilate + L-alanine + H(+) [RHEA:16813]
  3-hydroxy-L-kynurenine + H2O = 3-hydroxyanthranilate + L-alanine + H(+) [RHEA:25143]
Step 3 of 3: 3-hydroxyanthranilate 3,4-dioxygenase (EC 1.13.11.6). Genes: nbaC (HZF10_10105, A0A7Y8Y2C5)
  3-hydroxyanthranilate + O2 = (2Z,4Z)-2-amino-3-carboxymuconate 6-semialdehyde [RHEA:17953]

Sub-pathway: nicotinate D-ribonucleotide from quinolinate
Step 1 of 1: nicotinate-nucleotide diphosphorylase (carboxylating) (EC 2.4.2.19). Genes: nadC (HZF10_15165, A0A7Y8Y5G4)
  nicotinate beta-D-ribonucleotide + CO2 + diphosphate = quinolinate + 5-phospho-alpha-D-ribose 1-diphosphate + 2 H(+) [RHEA:12733]

Sub-pathway: deamido-NAD(+) from nicotinate D-ribonucleotide
Step 1 of 1: nicotinate-nucleotide adenylyltransferase (EC 2.7.7.18). Genes: nadD (HZF10_10240, A0A7Y8Y4T6)
  nicotinate beta-D-ribonucleotide + ATP + H(+) = deamido-NAD(+) + diphosphate [RHEA:22860]

Sub-pathway: NAD(+) from deamido-NAD(+) (ammonia route)
Step 1 of 1: NAD(+) synthase (EC 6.3.1.5). Genes: nadE (HZF10_12445, A0A7Y8Y5M6)
  deamido-NAD(+) + NH4(+) + ATP = AMP + diphosphate + NAD(+) + H(+) [RHEA:21188]

Pathway: NAD(+) biosynthesis (cofactor biosynthesis) in Flavobacterium agri.
